Lysine biosynthesis - Campylobacter geochelonis
KEGG pathway cgeo00300
Organism: Campylobacter geochelonis (Prokaryotes > Bacteria > Campylobacterota > Campylobacter)
Genes are placed on KEGG's reference pathway by orthology. The organism may not use every step.
Class: Metabolism > Amino acid metabolism

## Lysine biosynthesis, succinyl-DAP pathway, aspartate => lysine (module M00016, complete in this genome)
1. L-Aspartate => 4-Phospho-L-aspartate. ATP + L-Aspartate <=> ADP + 4-Phospho-L-aspartate (R00480, EC 2.7.2.4). Catalysed by aspartate kinase: lysC (CGEO_0705).
2. 4-Phospho-L-aspartate => L-Aspartate 4-semialdehyde. L-Aspartate 4-semialdehyde + Orthophosphate + NADP+ <=> 4-Phospho-L-aspartate + NADPH + H+ (R02291, EC 1.2.1.11). Catalysed by aspartate-semialdehyde dehydrogenase: asd (CGEO_0431).
3. L-Aspartate 4-semialdehyde => (2S,4S)-4-Hydroxy-2,3,4,5-tetrahydrodipicolinate. L-Aspartate 4-semialdehyde + Pyruvate <=> (2S,4S)-4-Hydroxy-2,3,4,5-tetrahydrodipicolinate + H2O (R10147, EC 4.3.3.7). Catalysed by 4-hydroxy-tetrahydrodipicolinate synthase: dapA (CGEO_1019).
4. (2S,4S)-4-Hydroxy-2,3,4,5-tetrahydrodipicolinate => 2,3,4,5-Tetrahydrodipicolinate. 2,3,4,5-Tetrahydrodipicolinate + NAD+ + H2O <=> (2S,4S)-4-Hydroxy-2,3,4,5-tetrahydrodipicolinate + NADH + H+ (R04198, EC 1.17.1.8). Catalysed by 4-hydroxy-tetrahydrodipicolinate reductase: dapB (CGEO_0240). Alternatively: 2,3,4,5-Tetrahydrodipicolinate + NADP+ + H2O <=> (2S,4S)-4-Hydroxy-2,3,4,5-tetrahydrodipicolinate + NADPH + H+ (R04199, EC 1.17.1.8). Catalysed by 4-hydroxy-tetrahydrodipicolinate reductase: dapB.
5. 2,3,4,5-Tetrahydrodipicolinate => N-Succinyl-2-L-amino-6-oxoheptanedioate. Succinyl-CoA + 2,3,4,5-Tetrahydrodipicolinate + H2O <=> CoA + N-Succinyl-2-L-amino-6-oxoheptanedioate (R04365, EC 2.3.1.117). Catalysed by 2,3,4,5-tetrahydropyridine-2,6-dicarboxylate N-succinyltransferase: dapD (CGEO_1458).
6. N-Succinyl-2-L-amino-6-oxoheptanedioate <=> N-Succinyl-LL-2,6-diaminoheptanedioate. N-Succinyl-LL-2,6-diaminoheptanedioate + 2-Oxoglutarate <=> N-Succinyl-2-L-amino-6-oxoheptanedioate + L-Glutamate (R04475, EC 2.6.1.17). Catalysed by acetylornithine/N-succinyldiaminopimelate aminotransferase: argD (CGEO_0805).
7. N-Succinyl-LL-2,6-diaminoheptanedioate => LL-2,6-Diaminoheptanedioate. N-Succinyl-LL-2,6-diaminoheptanedioate + H2O <=> Succinate + LL-2,6-Diaminoheptanedioate (R02734, EC 3.5.1.18). Catalysed by succinyl-diaminopimelate desuccinylase: dapE (CGEO_0537).
8. LL-2,6-Diaminoheptanedioate <=> meso-2,6-Diaminoheptanedioate (R02735, EC 5.1.1.7). Catalysed by diaminopimelate epimerase: dapF (CGEO_0127).
9. meso-2,6-Diaminoheptanedioate => L-Lysine. meso-2,6-Diaminoheptanedioate <=> L-Lysine + CO2 (R00451, EC 4.1.1.20). Catalysed by diaminopimelate decarboxylase: lysA (CGEO_0293).

## Further reactions
  meso-2,6-Diaminoheptanedioate => UDP-N-acetylmuramoyl-L-alanyl-gamma-D-glutamyl-meso-2,6-diaminopimelate. ATP + UDP-N-acetylmuramoyl-L-alanyl-D-glutamate + meso-2,6-Diaminoheptanedioate <=> ADP + Orthophosphate + UDP-N-acetylmuramoyl-L-alanyl-gamma-D-glutamyl-meso-2,6-diaminopimelate (R02788, EC 6.3.2.13). Catalysed by UDP-N-acetylmuramoyl-L-alanyl-D-glutamate--2,6-diaminopimelate ligase: murE (CGEO_1916).
  UDP-N-acetylmuramoyl-L-alanyl-gamma-D-glutamyl-meso-2,6-diaminopimelate => UDP-N-acetylmuramoyl-L-alanyl-D-glutamyl-6-carboxy-L-lysyl-D-alanyl-D-alanine. ATP + UDP-N-acetylmuramoyl-L-alanyl-gamma-D-glutamyl-meso-2,6-diaminopimelate + D-Alanyl-D-alanine <=> ADP + Orthophosphate + UDP-N-acetylmuramoyl-L-alanyl-D-glutamyl-6-carboxy-L-lysyl-D-alanyl-D-alanine (R04617, EC 6.3.2.10). Catalysed by UDP-N-acetylmuramoyl-tripeptide--D-alanyl-D-alanine ligase: murF (CGEO_1005).
  L-Homoserine <=> L-Aspartate 4-semialdehyde. L-Homoserine + NAD+ <=> L-Aspartate 4-semialdehyde + NADH + H+ (R01773, EC 1.1.1.3). Catalysed by homoserine dehydrogenase: hom (CGEO_0234).
  L-Homoserine <=> L-Aspartate 4-semialdehyde. L-Homoserine + NADP+ <=> L-Aspartate 4-semialdehyde + NADPH + H+ (R01775, EC 1.1.1.3). Catalysed by homoserine dehydrogenase: hom.

## Modules complete in this genome
  Lysine biosynthesis, succinyl-DAP pathway, aspartate => lysine (M00016)
